Carbohydrate metabolism > nucleotide sugar biosynthesis > GDP-L-fucose biosynthesis > salvage biosynthesis > bifunctional L-fucokinase and GDP-L-fucose pyrophosphorylase
Erigeron canadensis, MapMan bin assignment (PLAZA 5.0)

Identifier: 3.13.2.2.1
Parent bin: Carbohydrate metabolism > nucleotide sugar biosynthesis > GDP-L-fucose biosynthesis > salvage biosynthesis

Genes assigned to this bin (1):
- ECA236G2333
